Alternate Carbon Metabolism in Aquimarina agarilytica ZC1
Subsystem of EMBL GEMs Aquimarina agarilytica ZC1, a genome-scale metabolic model of Aquimarina agarilytica ZC1. It holds 66 reactions and 50 genes.
The model file names no subsystems; reactions are grouped by the subsystem or pathway that their identifiers have in BiGG, VMH, KEGG or MetaCyc, so a group may be only a fragment of its pathway.

reaction | equation | compartment | EC | gene rule | PMID
Arabinose-5-phosphate isomerase | D-Ribulose 5-phosphate <-> D-Arabinose 5-phosphate | cytosol | 5.3.1.13 | WP_010182480.1 | -
N-acetylmuramate 6-phosphate hydrolase | N-acetylmuramate 6-phosphate + H2O -> N-Acetyl-D-glucosamine 6-phosphate + D-Lactate | cytosol | 4.2.1.126 | WP_010179933.1 | -
N-acetylmannosamine 6-phosphate epimerase | N-Acetyl-D-mannosamine 6-phosphate <-> N-Acetyl-D-glucosamine 6-phosphate | cytosol | 5.1.3.9 | - | -
N-Acetylneuraminate lyase | N-Acetylneuraminate -> N-Acetyl-D-mannosamine + Pyruvate | cytosol | 4.1.3.3 | - | -
N-acetyl-D-mannosamine kinase | N-Acetyl-D-mannosamine + ATP -> N-Acetyl-D-mannosamine 6-phosphate + ADP + H+ | cytosol | 2.7.1.60 | - | -
Methylisocitrate lyase | Methylisocitrate <-> Pyruvate + Succinate | cytosol | 4.1.3.30 | - | -
Alcohol dehydrogenase (methanol) | Methanol + Nicotinamide adenine dinucleotide <-> Formaldehyde + H+ + Nicotinamide adenine dinucleotide - reduced | cytosol | 1.1.1.244 | WP_010182867.1 | -
Alcohol dehydrogenase (glycerol) | D-Glyceraldehyde + H+ + Nicotinamide adenine dinucleotide - reduced <-> Glycerol + Nicotinamide adenine dinucleotide | cytosol | 1.1.1.72 | WP_010177739.1 | -
Glycerol kinase | ATP + Glycerol -> ADP + Glycerol 3-phosphate + H+ | cytosol | 2.7.1.30 | WP_010179228.1 | -
Glycerol-3-phosphate dehydrogenase (NADP) | Glycerol 3-phosphate + Nicotinamide adenine dinucleotide phosphate <-> Dihydroxyacetone phosphate + H+ + Nicotinamide adenine dinucleotide phosphate - reduced | cytosol | 1.1.1.94 | WP_010182893.1 | -
Alkaline phosphatase | Dihydroxyacetone phosphate + H2O -> Dihydroxyacetone + Phosphate | cytosol | 3.1.3.2 | WP_010179699.1 | -
Tagatose-bisphosphate aldolase | D-Tagatose 1,6-biphosphate <-> Dihydroxyacetone phosphate + Glyceraldehyde 3-phosphate | cytosol | 4.1.2.40 | - | -
Glycerol-3-phosphatase | Glycerol 3-phosphate + H2O -> Glycerol + Phosphate | cytosol | 3.1.3.21 | WP_010180974.1 | -
Aldehyde dehydrogenase (acetaldehyde, NAD) | Acetaldehyde + H2O + Nicotinamide adenine dinucleotide -> Acetate + 2 H+ + Nicotinamide adenine dinucleotide - reduced | cytosol | 1.2.1.5 | WP_010181981.1 | -
Altronate hydrolase | D-Altronate -> 2-Dehydro-3-deoxy-D-gluconate + H2O | cytosol | 4.2.1.7 | WP_010179033.1 | -
2-dehydro-3-deoxygluconokinase | 2-Dehydro-3-deoxy-D-gluconate + ATP -> 2-Dehydro-3-deoxy-D-gluconate 6-phosphate + ADP + H+ | cytosol | 2.7.1.45 | WP_029209477.1 | -
L-fucose isomerase | D Arabinose <-> D-Ribulose | cytosol | 5.3.1.3 | WP_010179666.1 | -
3,5-cyclic-nucleotide phosphodiesterase | H2O + Cyclic diguanosine monophosphate -> H+ + 5-Phosphoguanylyl(3->5)guanosine | cytosol | - | WP_010177415.1 or WP_010177771.1 or WP_010182196.1 | -
D-galactose 1-phosphatase | Alpha-D-Galactose 1-phosphate + H2O -> D-Galactose + Phosphate | periplasm | 3.1.3.94 | WP_010177986.1 | -
Galactarate dehydratase | D-Galactarate -> 5-Dehydro-4-deoxy-D-glucarate + H2O | cytosol | 4.2.1.42 | WP_010179033.1 | -
5-dehydro-4-deoxyglucarate aldolase | 5-Dehydro-4-deoxy-D-glucarate -> 2-Hydroxy-3-oxopropanoate + Pyruvate | cytosol | 4.1.2.20 | - | -
Hydroxypyruvate isomerase | Hydroxypyruvate <-> 2-Hydroxy-3-oxopropanoate | cytosol | 5.3.1.22 | - | -
L-galactonate oxidoreductase | L-Galactonate + Nicotinamide adenine dinucleotide -> H+ + Nicotinamide adenine dinucleotide - reduced + D-Tagaturonate | cytosol | 1.1.1. | WP_010179039.1 | -
Tagaturonate reductase | D-Altronate + Nicotinamide adenine dinucleotide <-> H+ + Nicotinamide adenine dinucleotide - reduced + D-Tagaturonate | cytosol | 1.1.1.58 | WP_010179031.1 | -
A-galactosidase (melibiose) | H2O + Melibiose -> D-Galactose + D-Glucose | cytosol | 3.2.1.22 | WP_010179227.1 or WP_010181591.1 | -
Galactokinase | ATP + D-Galactose <-> ADP + Alpha-D-Galactose 1-phosphate + H+ | cytosol | 2.7.1.6 | WP_010177231.1 | -
UDPglucose--hexose-1-phosphate uridylyltransferase | Alpha-D-Galactose 1-phosphate + UDPglucose <-> D-Glucose 1-phosphate + UDPgalactose | cytosol | 2.7.7.12 | WP_010177230.1 | -
Phosphoglucomutase | D-Glucose 1-phosphate <-> D-Glucose 6-phosphate | cytosol | 5.4.2.5 | WP_010178584.1 | -
UDPglucose 4-epimerase | UDPglucose <-> UDPgalactose | cytosol | 5.1.3.2 | WP_010177233.1 or WP_010178971.1 or WP_010179274.1 or WP_010182464.1 | -
Xylose isomerase | D-Glucose <-> D-Fructose | cytosol | 5.3.1.5 | WP_010179490.1 | -
Galactitol-1-phosphate dehydrogenase | Galactitol 1-phosphate + Nicotinamide adenine dinucleotide <-> H+ + Nicotinamide adenine dinucleotide - reduced + D-Tagatose 6-phosphate | cytosol | 1.1.1.251, 1.1.1. | WP_010178332.1 | -
Phosphofructokinase | ATP + D-Tagatose 6-phosphate -> ADP + H+ + D-Tagatose 1,6-biphosphate | cytosol | 2.7.1.56 | WP_010179888.1 | -
Glycolate oxidase | 2-Demethylmenaquinone 8 + Glycolate -> 2-Demethylmenaquinol 8 + Glyoxylate | cytosol | - | - | -
Gluconokinase | ATP + D-Gluconate -> 6-Phospho-D-gluconate + ADP + H+ | cytosol | 2.7.1.12 | WP_010179648.1 | -
Hydroxypyruvate reductase (NADH) | H+ + Hydroxypyruvate + Nicotinamide adenine dinucleotide - reduced -> (R)-Glycerate + Nicotinamide adenine dinucleotide | cytosol | 1.1.1.81 | WP_010182570.1 | -
Ketoinositol reductase | Myo-Inositol + Nicotinamide adenine dinucleotide phosphate <-> H+ + Nicotinamide adenine dinucleotide phosphate - reduced + 2-Inosose | cytosol | - | WP_010177435.1 | -
B-galactosidase | H2O + Lactose -> D-Galactose + D-Glucose | cytosol | 3.2.1.23 | WP_010179646.1 or WP_010180106.1 or WP_010180802.1 | -
B-galactosidase | H2O + Lactose -> D-Galactose + D-Glucose | periplasm | 3.2.1.23 | WP_010179646.1 | -
Lactaldehyde dehydrogenase | H2O + L-Lactaldehyde + Nicotinamide adenine dinucleotide -> 2 H+ + L-Lactate + Nicotinamide adenine dinucleotide - reduced | cytosol | 1.2.1.22 | WP_010177739.1 or WP_010178329.1 or WP_010178330.1 | -
Lacaldehyde reductase (S-propane-1,2-diol forming) | H+ + L-Lactaldehyde + Nicotinamide adenine dinucleotide - reduced <-> (S)-Propane-1,2-diol + Nicotinamide adenine dinucleotide | cytosol | 1.1.1.77 | - | -
Maltodextrin glucosidase (maltoheptaose) | H2O + Maltoheptaose -> D-Glucose + Maltohexaose | cytosol | 3.2.1.20 | WP_010181591.1 or WP_081483251.1 | -
Maltodextrin glucosidase (maltohexaose) | H2O + Maltohexaose -> D-Glucose + Maltopentaose | cytosol | 3.2.1.20 | WP_010181591.1 or WP_081483251.1 | -
Maltodextrin glucosidase (maltopentaose) | H2O + Maltopentaose -> D-Glucose + Maltotetraose | cytosol | 3.2.1.74 | WP_010181591.1 or WP_081483251.1 | -
Maltodextrin glucosidase (maltotetraose) | H2O + Maltotetraose -> D-Glucose + Maltotriose | cytosol | - | WP_010181587.1 or WP_010181591.1 or WP_081483251.1 | -
Maltodextrin glucosidase (maltotriose) | H2O + Maltotriose -> D-Glucose + Maltose | cytosol | 3.2.1.20 | WP_010181587.1 or WP_010181591.1 or WP_081483251.1 | -
Maltose trehalose isomerase | Trehalose <-> Maltose | cytosol | 5.4.99.16 | WP_010181587.1 | -
Methylmalonyl-CoA mutase | Succinyl-CoA -> (S)-Methylmalonyl-CoA | cytosol | - | WP_010178429.1 | -
Phosphomannomutase | D-Mannose 1-phosphate <-> D-Mannose 6-phosphate | cytosol | 5.4.2.8 | WP_010179092.1 or WP_010182316.1 | -
Mannose-6-phosphate isomerase | D-Mannose 6-phosphate <-> D-Fructose 6-phosphate | cytosol | 5.3.1.8 | WP_010179174.1 or WP_010182234.1 | -
D-fructose 6-phosphate phosphatase | D-Fructose 6-phosphate + H2O -> D-Fructose + Phosphate | cytosol | - | WP_010180974.1 | -
Mannose 6-phosphate phosphatase | H2O + D-Mannose 6-phosphate -> D-Mannose + Phosphate | cytosol | - | WP_010180974.1 | -
Hexokinase (D-mannose:ATP) | ATP + D-Mannose -> ADP + H+ + D-Mannose 6-phosphate | cytosol | 2.7.1.7 | - | -
Ribose 1-phosphokinase | ATP + Alpha-D-Ribose 1-phosphate -> ADP + H+ + D-Ribose 1,5-bisphosphate | cytosol | - | - | -
Ribose-1,5-bisphosphokinase | ATP + D-Ribose 1,5-bisphosphate -> ADP + 5-Phospho-alpha-D-ribose 1-diphosphate | cytosol | 2.7.4.23 | - | -
Sucrose hydrolyzing enzyme | H2O + Sucrose -> D-Fructose + D-Glucose | cytosol | 3.2.1.48 | WP_081483251.1 | -
Trehalose-6-phosphate hydrolase | H2O + Alpha,alpha'-Trehalose 6-phosphate -> D-Glucose 6-phosphate + D-Glucose | cytosol | 3.2.1.93 | WP_010181587.1 | -
Xylose isomerase | D-Xylose <-> D-Xylulose | cytosol | 5.3.1.5 | WP_010179490.1 | -
Xylulokinase | ATP + D-Xylulose -> ADP + H+ + D-Xylulose 5-phosphate | cytosol | 2.7.1.17 | WP_010179489.1 | -
Acetate-CoA ligase (ADP-forming) | ATP + Coenzyme A + Propionate (n-C3:0) -> ADP + Phosphate + Propanoyl-CoA | cytosol | 6.2.1.13 | WP_010182874.1 | -
2-methylcitrate synthase | H2O + Oxaloacetate + Propanoyl-CoA -> 2-Methylcitrate + Coenzyme A + H+ | cytosol | 2.3.3.5 | - | -
2-methylcitrate dehydratase | 2-Methylcitrate -> Cis-2-Methylaconitate + H2O | cytosol | 4.2.1.79 | - | -
2-methylisocitrate dehydratase | Cis-2-Methylaconitate + H2O <-> Methylisocitrate | cytosol | 4.2.1.99 | WP_010181292.1 | -
Phosphate acetyltransferase | Phosphate + Propanoyl-CoA -> Coenzyme A + Propanoyl phosphate | cytosol | 2.3.1.8 | WP_010181310.1 | -
Propionate kinase | ADP + Propanoyl phosphate <-> ATP + Propionate (n-C3:0) | cytosol | 2.7.2.15 | WP_010181311.1 | -
Ribose 5-phosphate phosphatase | H2O + Alpha-D-Ribose 5-phosphate -> Phosphate + D-Ribose | cytosol | - | WP_010180974.1 | -
Ribokinase | ATP + D-Ribose -> ADP + H+ + Alpha-D-Ribose 5-phosphate | cytosol | 2.7.1.15 | - | -